Protein homeostasis > ubiquitin-proteasome system > membrane-associated protein degradation > ER-associated protein degradation (ERAD) > HRD1 E3 ubiquitin ligase complex > E3 ubiquitin ligase component HRD1
Solanum lycopersicum, MapMan bin assignment (PLAZA 5.0)

Identifier: 19.2.4.2.1.1
Parent bin: Protein homeostasis > ubiquitin-proteasome system > membrane-associated protein degradation > ER-associated protein degradation (ERAD) > HRD1 E3 ubiquitin ligase complex

Genes assigned to this bin (2):
- LOC101257051 (ERAD-associated E3 ubiquitin-protein ligase HRD1B)
- LOC101262220 (ERAD-associated E3 ubiquitin-protein ligase HRD1B)
